One subsystem of Flavobacterium_frigidarium_A3_bc50_testmultiplegenomes (TheMEMOLab/SalmonMicrobialGenomeAtlas_SMGA), a genome-scale metabolic model of Flavobacterium frigidarium: 10 reactions and 8 genes.

- 2-Deoxy-5-hydroxymethylcytidine-5-diphosphate + ATP <=> 2-Deoxy-5-hydroxymethylcytidine-5-triphosphate + ADP in the cytosol. ATP:2-deoxy-5-hydroxymethylcytidine-5-diphosphate phosphotransferase, encoded by Flavobacterium_frigidarium_A3_bc50__testmultiplegenomes.RAST.CDS.1073.
- dCMP + H2O + H+ <=> dUMP + Ammonium in the cytosol. DCMP Deaminase (EC 3.5.4.12), encoded by Flavobacterium_frigidarium_A3_bc50__testmultiplegenomes.RAST.CDS.3148.
- dUMP + H2O => Deoxyuridine + phosphate in the cytosol. 5-Nucleotidase (dUMP) (EC 3.1.3.5, 3.1.3.89), encoded by Flavobacterium_frigidarium_A3_bc50__testmultiplegenomes.RAST.CDS.573 or Flavobacterium_frigidarium_A3_bc50__testmultiplegenomes.RAST.CDS.573 or (Flavobacterium_frigidarium_A3_bc50__testmultiplegenomes.RAST.CDS.2323 or Flavobacterium_frigidarium_A3_bc50__testmultiplegenomes.RAST.CDS.2324) or Flavobacterium_frigidarium_A3_bc50__testmultiplegenomes.RAST.CDS.418.
- dUTP + H2O => dUMP + H+ + Diphosphate in the cytosol. DUTP Diphosphatase (EC 3.6.1.-, 3.6.1.23, 3.6.1.9), encoded by Flavobacterium_frigidarium_A3_bc50__testmultiplegenomes.RAST.CDS.119.
- H2O + UMP => phosphate + Uridine in the cytosol. 5-Nucleotidase (UMP) (EC 3.1.3.5), encoded by Flavobacterium_frigidarium_A3_bc50__testmultiplegenomes.RAST.CDS.418 or (Flavobacterium_frigidarium_A3_bc50__testmultiplegenomes.RAST.CDS.2324 or Flavobacterium_frigidarium_A3_bc50__testmultiplegenomes.RAST.CDS.2323) or Flavobacterium_frigidarium_A3_bc50__testmultiplegenomes.RAST.CDS.573.
- dCMP + H2O => Deoxycytidine + phosphate in the cytosol. 5-Nucleotidase (dCMP) (EC 3.1.3.5, 3.1.3.89), encoded by Flavobacterium_frigidarium_A3_bc50__testmultiplegenomes.RAST.CDS.573 or (Flavobacterium_frigidarium_A3_bc50__testmultiplegenomes.RAST.CDS.2323 or Flavobacterium_frigidarium_A3_bc50__testmultiplegenomes.RAST.CDS.2324) or Flavobacterium_frigidarium_A3_bc50__testmultiplegenomes.RAST.CDS.418.
- Deoxycytidine + H2O + H+ => Deoxyuridine + Ammonium in the cytosol. Deoxycytidine Deaminase (EC 3.5.4.5), encoded by Flavobacterium_frigidarium_A3_bc50__testmultiplegenomes.RAST.CDS.667.
- CMP + H2O => Cytidine + phosphate in the cytosol. 5-Nucleotidase (CMP) (EC 3.1.3.5, 3.1.3.91), encoded by Flavobacterium_frigidarium_A3_bc50__testmultiplegenomes.RAST.CDS.418 or (Flavobacterium_frigidarium_A3_bc50__testmultiplegenomes.RAST.CDS.2323 or Flavobacterium_frigidarium_A3_bc50__testmultiplegenomes.RAST.CDS.2324) or Flavobacterium_frigidarium_A3_bc50__testmultiplegenomes.RAST.CDS.573.
- Cytidine + H2O + H+ => Ammonium + Uridine in the cytosol. Cytidine Deaminase (EC 3.5.4.5), encoded by Flavobacterium_frigidarium_A3_bc50__testmultiplegenomes.RAST.CDS.667.
- dTMP + H2O => phosphate + Thymidine in the cytosol. 5-Nucleotidase (dTMP) (EC 3.1.3.35, 3.1.3.5, 3.1.3.89), encoded by Flavobacterium_frigidarium_A3_bc50__testmultiplegenomes.RAST.CDS.418 or (Flavobacterium_frigidarium_A3_bc50__testmultiplegenomes.RAST.CDS.2323 or Flavobacterium_frigidarium_A3_bc50__testmultiplegenomes.RAST.CDS.2324) or Flavobacterium_frigidarium_A3_bc50__testmultiplegenomes.RAST.CDS.573.

Genes: Flavobacterium_frigidarium_A3_bc50__testmultiplegenomes.RAST.CDS.1073, Flavobacterium_frigidarium_A3_bc50__testmultiplegenomes.RAST.CDS.667, Flavobacterium_frigidarium_A3_bc50__testmultiplegenomes.RAST.CDS.3148, Flavobacterium_frigidarium_A3_bc50__testmultiplegenomes.RAST.CDS.119, Flavobacterium_frigidarium_A3_bc50__testmultiplegenomes.RAST.CDS.573, Flavobacterium_frigidarium_A3_bc50__testmultiplegenomes.RAST.CDS.2323, Flavobacterium_frigidarium_A3_bc50__testmultiplegenomes.RAST.CDS.2324, Flavobacterium_frigidarium_A3_bc50__testmultiplegenomes.RAST.CDS.418

Subsystem: Pyrimidine catabolism